Organism: Panicum hallii
Source: MapMan bin assignment (PLAZA 5.0)

Genes assigned to this bin (3):
- Pahal.9G166600
- Pahal.5G020500
- Pahal.9G160200

MapMan bin: Cell cycle organisation > organellar DNA replication > single-stranded DNA (ssDNA) maintenance > ssDNA-binding protein (OSB)
Identifier: 13.5.5.2
Parent bin: Cell cycle organisation > organellar DNA replication > single-stranded DNA (ssDNA) maintenance
